Pentose phosphate pathway in Candidatus Blochmanniella vafra str. BVAF

Class: Carbohydrate degradation. Proteins placed by automatic annotation (unreviewed entries).

Sub-pathway: D-ribose 5-phosphate from D-ribulose 5-phosphate (non-oxidative stage)
Step 1 of 1: ribose-5-phosphate isomerase (EC 5.3.1.6). Genes: rpiA (BVAF_258, E8Q640)
  aldehydo-D-ribose 5-phosphate = D-ribulose 5-phosphate [RHEA:14657]

Sub-pathway: D-ribulose 5-phosphate from D-glucose 6-phosphate (oxidative stage)
Step 1 of 3: glucose-6-phosphate dehydrogenase (NADP(+)) (EC 1.1.1.49); glucose-6-phosphate dehydrogenase [NAD(P)(+)] (EC 1.1.1.363). Genes: zwf (BVAF_450, E8Q715)
  D-glucose 6-phosphate + NADP(+) = 6-phospho-D-glucono-1,5-lactone + NADPH + H(+) [RHEA:15841]
Step 3 of 3: phosphogluconate dehydrogenase (NADP(+)-dependent, decarboxylating) (EC 1.1.1.44). Genes: gnd (BVAF_471, E8Q733)
  6-phospho-D-gluconate + NADP(+) = D-ribulose 5-phosphate + CO2 + NADPH [RHEA:10116]
